Pathway: ABC transporters - Bordetella sp. H567
KEGG pathway boh02010
Organism: Bordetella sp. H567 (Prokaryotes > Bacteria > Betaproteobacteria > Bordetella)
Genes are placed on KEGG's reference pathway by orthology. The organism may not use every step.
Class: Environmental Information Processing > Membrane transport

[Interactions and regulation (reference wiring, genes placed by orthology)]
* Sulfate/Thiosulfate is linked to the complex of AKI39_17045 [cysA] + cysW + AKI39_01415 [cysU]/AKI39_17055 [cysU] + AKI39_01420 [cysP] (relation type not given).
* Orthophosphate is linked to the complex of AKI39_06090 [pstB] + AKI39_06085 [pstA] + AKI39_06080 [pstC] + AKI39_06075 [pstS] (relation type not given).
* Nitrate/Nitrite/Cyanate is linked to the complex of AKI39_06540 [nrtB] + AKI39_06545 [nrtA] (relation type not given).
* L-Glutamine is linked to the complex of glnQ + glnP + glnH (relation type not given).
* Orthophosphoric monoester is linked to the complex of AKI39_04350 [phnC] + AKI39_04360 [phnE] + AKI39_04355 [phnD] (relation type not given).
* Capsular polysaccharide is linked to the complex of AKI39_19200 [kpsM] + AKI39_19195 [kpsT] + AKI39_19190 [kpsE] (relation type not given).
* Lipopolysaccharide is linked to the complex of AKI39_23640 [wzt] + AKI39_23645 [wzm] (relation type not given).
* Taurine is linked to the complex of AKI39_13605 [tauB] + AKI39_13610 [tauC] + AKI39_13600 [tauA] (relation type not given).
* Alkanesulfonate is linked to the complex of AKI39_05990 [ssuB]/AKI39_13230 [ssuB]/AKI39_16765 [ssuB] + AKI39_05995 [ssuC]/AKI39_13225 [ssuC]/AKI39_16770 [ssuC] + AKI39_05985 [ssuA] group (AKI39_05985 [ssuA], AKI39_13235 [ssuA], AKI39_16760 [ssuA], AKI39_16785 [ssuA]) (relation type not given).
* L-Glutamate/L-Aspartate is linked to the complex of AKI39_04635 [gltL] + AKI39_04625 [gltJ] + AKI39_04630 [gltK] + AKI39_04620 [gltI] (relation type not given).
* Lipo-oligosaccharide is linked to the complex of AKI39_16485 [nodI] + AKI39_16480 [nodJ] (relation type not given).
* Fe3+ is linked to the complex of AKI39_02800 [afuC] group (AKI39_02800 [afuC], AKI39_08705 [afuC], AKI39_13840 [afuC], AKI39_18105 [afuC]) + AKI39_02805 [afuB] group (AKI39_02805 [afuB], AKI39_08700 [afuB], AKI39_13835 [afuB], AKI39_18115 [afuB]) + AKI39_02810 [afuA] group (AKI39_02810 [afuA], AKI39_08710 [afuA], AKI39_13830 [afuA], AKI39_18110 [afuA]) (relation type not given).
* Molybdate is linked to the complex of AKI39_11330 [modC] + AKI39_11325 [modB] + AKI39_11320 [modA]/AKI39_18750 [modA]/AKI39_20665 [modA] (relation type not given).
* L-Cystine is linked to the complex of AKI39_19070 [tcyC] + AKI39_19065 [tcyB] + AKI39_19060 [tcyA] (relation type not given).
* L-Amino acid is linked to the complex of AKI39_22020 [aapP] + AKI39_22025 [aapM] + AKI39_22030 [aapQ] + AKI39_04545 [aapJ]/AKI39_22035 [aapJ]/AKI39_23155 [aapJ] (relation type not given).
* Lipoprotein is linked to the complex of AKI39_15305 [lolD] + AKI39_15310 [lolC_E_F] (relation type not given).
* Putrescine is linked to the complex of AKI39_16300 [potI] + AKI39_16310 [potG] + AKI39_16315 [potF] + AKI39_16305 [potH] (relation type not given).
* Lipopolysaccharide is linked to the complex of AKI39_01495 [lptB] + AKI39_02780 [lptG] + AKI39_07795 [lptF] (relation type not given).
* Heme is linked to the complex of AKI39_05370 [ccmA] + AKI39_05375 [ccmB] + AKI39_05380 [ccmC] (relation type not given).
* Maltose/Maltodextrin is linked to AKI39_02090 [msmX]/AKI39_12425 [msmX] (relation type not given).
* Betaine/Choline/L-Proline is linked to AKI39_08330 [opuC] (relation type not given).
* Galactose oligosaccharide/Cyclomaltodextrin/Maltodextrin is linked to AKI39_02090 [msmX]/AKI39_12425 [msmX] (relation type not given).
* L-Valine/L-Leucine/L-Isoleucine is linked to the complex of livF group (livF, AKI39_09675 [livG], AKI39_00185 [livF], AKI39_00985 [livF], AKI39_02960 [livF], AKI39_06340 [livF], AKI39_06680 [livF], AKI39_07560 [livF], AKI39_12285 [livF], AKI39_14255 [livF], AKI39_15550 [livF], AKI39_17785 [livF], AKI39_20430 [livF], AKI39_21825 [livF], AKI39_23165 [livF], AKI39_23205 [livF]) + livG group (livG, AKI39_00980 [livG], AKI39_04720 [livG], AKI39_14875 [livG], AKI39_23210 [livG], AKI39_00180 [livG], AKI39_02955 [livG], AKI39_06335 [livG], AKI39_06685 [livG], AKI39_07565 [livG], AKI39_09675 [livG], AKI39_11130 [livG], AKI39_14260 [livG], AKI39_15555 [livG], AKI39_20435 [livG], AKI39_23185 [livG], AKI39_23780 [livG], AKI39_24010 [livG]) + livM group (livM, AKI39_09680 [livH], AKI39_00980 [livG], AKI39_02950 [livM], AKI39_04720 [livG], AKI39_06330 [livM], AKI39_07545 [livM], AKI39_12300 [livM], AKI39_14265 [livM], AKI39_14875 [livG], AKI39_15560 [livM], AKI39_20440 [livM], AKI39_23175 [livM], AKI39_23210 [livG], AKI39_23775 [livM]) + AKI39_00170 [livH] group (AKI39_00170 [livH], AKI39_00975 [livH], AKI39_02945 [livH], AKI39_04725 [livH], AKI39_06325 [livH], AKI39_06695 [livH], AKI39_07550 [livH], AKI39_09680 [livH], AKI39_10905 [livH], AKI39_11145 [livH], AKI39_12295 [livH], AKI39_14270 [livH], AKI39_14870 [livH], AKI39_15565 [livH], AKI39_17795 [livH], AKI39_20445 [livH], AKI39_21835 [livH], AKI39_23180 [livH], AKI39_23215 [livH], AKI39_23770 [livH], AKI39_24000 [livH]) + AKI39_00165 [livK] group (AKI39_00165 [livK], AKI39_00970 [livK], AKI39_02940 [livK], AKI39_04730 [livK], AKI39_06320 [livK], AKI39_06700 [livK], AKI39_07135 [livK], AKI39_07555 [livK], AKI39_09685 [livK], AKI39_10900 [livK], AKI39_11135 [livK], AKI39_12290 [livK], AKI39_13760 [livK], AKI39_14275 [livK], AKI39_14865 [livK], AKI39_15570 [livK], AKI39_17800 [livK], AKI39_20450 [livK], AKI39_21840 [livK], AKI39_23170 [livK], AKI39_23220 [livK], AKI39_23785 [livK], AKI39_24020 [livK]) (relation type not given).
* Melibiose/Raffinose/Isomaltotriose is linked to AKI39_02090 [msmX]/AKI39_12425 [msmX] (relation type not given).
* Mannitol/D-Sorbitol is linked to AKI39_02090 [msmX]/AKI39_12425 [msmX] (relation type not given).
* D-Methionine is linked to the complex of AKI39_19500 [metN]/AKI39_24040 [metN] + AKI39_19495 [metI]/AKI39_24035 [metI] + AKI39_11005 [metQ] group (AKI39_11005 [metQ], AKI39_19490 [metQ], AKI39_22950 [metQ], AKI39_24030 [metQ]) (relation type not given).
* Urea is linked to the complex of AKI39_05520 [urtE]/AKI39_07130 [urtE] + AKI39_05525 [urtD] + AKI39_07125 [urtC] + AKI39_05535 [urtB]/AKI39_07120 [urtB] + AKI39_05540 [urtA]/AKI39_07115 [urtA] (relation type not given).
* Sucrose/Maltose/alpha,alpha-Trehalose is linked to AKI39_02090 [msmX]/AKI39_12425 [msmX] (relation type not given).
* Glutathione is linked to the complex of AKI39_07945 [gsiA] + AKI39_07960 [gsiD] + AKI39_07955 [gsiC] + AKI39_07950 [gsiB] (relation type not given).
* Cellobiose is linked to AKI39_02090 [msmX]/AKI39_12425 [msmX] (relation type not given).
* alpha-1,5-L-Arabinobiose/alpha-1,5-L-Arabinotriose/alpha-1,5-L-Arabinotetraose is linked to AKI39_02090 [msmX]/AKI39_12425 [msmX] (relation type not given).
* Chitobiose is linked to AKI39_02090 [msmX]/AKI39_12425 [msmX] (relation type not given).
* Phospholipid is linked to the complex of AKI39_00520 [mlaF]/AKI39_23530 [mlaF] + AKI39_00525 [mlaE]/AKI39_23535 [mlaE] + AKI39_00540 [mlaC] + AKI39_00530 [mlaD]/AKI39_23525 [mlaD] (relation type not given).
* D-Glucose/D-Mannose is linked to AKI39_02090 [msmX]/AKI39_12425 [msmX] (relation type not given).
* AI-2/D-Ribose/D-Xylose is linked to the complex of AKI39_15115 [rbsA] + AKI39_15110 [rbsC] + AKI39_15105 [rbsB] (relation type not given).
* Biotin is linked to the complex of AKI39_17810 [bioN] + AKI39_17815 [bioM] + AKI39_17805 [bioY] (relation type not given).
* Biotin is linked to AKI39_17805 [bioY] (relation type not given).
* sn-Glycerol 3-phosphate is linked to the complex of ugpC/AKI39_00780 [ugpC] + AKI39_00765 [ugpE]/AKI39_14050 [ugpE] + AKI39_00770 [ugpA]/AKI39_14045 [ugpA] + AKI39_00775 [ugpB]/AKI39_14040 [ugpB] (relation type not given).
* Glycerol is linked to the complex of AKI39_14940 [glpS] + AKI39_14925 [glpQ] + AKI39_14930 [glpP] + AKI39_14915 [glpV] + AKI39_14935 [glpT] (relation type not given).

[Genes]
* AKI39_01420: thiosulfate transporter subunit [K02048]
* AKI39_17060: sulfate transporter subunit [K23163]
* AKI39_01415: sulfate/thiosulfate transporter subunit [K02046]
* AKI39_17055: sulfate transporter [K02046]
* cysW (AKI39_01410): sulfate/thiosulfate transporter permease subunit [K02047]
* AKI39_17045: sulfate ABC transporter ATP-binding protein [K02045; EC 7.3.2.3]
* AKI39_06545: nitrate transporter [K15576]
* AKI39_06540: nitrate ABC transporter permease [K15577]
* AKI39_13600: taurine ABC transporter substrate-binding protein [K15551]
* AKI39_13610: taurine ABC transporter permease [K15552]
* AKI39_13605: nitrate ABC transporter ATP-binding protein [K10831; EC 7.6.2.7]
* AKI39_05985: ABC transporter substrate-binding protein [K15553]
* AKI39_13235: ABC transporter substrate-binding protein [K15553]
* AKI39_16760: myristoyl transferase [K15553]
* AKI39_16785: myristoyl transferase [K15553]
* AKI39_05995: ABC transporter permease [K15554]
* AKI39_13225: ABC transporter permease [K15554]
* AKI39_16770: ABC transporter permease [K15554]
* AKI39_05990: mannosyltransferase [K15555; EC 7.6.2.14]
* AKI39_13230: ATP-binding protein [K15555; EC 7.6.2.14]
* AKI39_16765: mannosyltransferase [K15555; EC 7.6.2.14]
* AKI39_11320: molybdate ABC transporter substrate-binding protein [K02020]
* AKI39_18750: molybdate ABC transporter substrate-binding protein [K02020]
* AKI39_20665: molybdenum ABC transporter substrate-binding protein [K02020]
* AKI39_11325: molybdenum ABC transporter permease [K02018]
* AKI39_11330: molybdenum ABC transporter ATP-binding protein [K02017; EC 7.3.2.5]
* AKI39_02810: iron ABC transporter substrate-binding protein [K02012]
* AKI39_08710: hypothetical protein [K02012]
* AKI39_13830: iron ABC transporter substrate-binding protein [K02012]
* AKI39_18110: iron ABC transporter substrate-binding protein [K02012]
* AKI39_02805: spermidine/putrescine ABC transporter permease [K02011]
* AKI39_08700: hypothetical protein [K02011]
* AKI39_13835: iron ABC transporter permease [K02011]
* AKI39_18115: iron ABC transporter permease [K02011]
* AKI39_02800: lipase [K02010; EC 7.2.2.7]
* AKI39_08705: ABC transporter [K02010; EC 7.2.2.7]
* AKI39_13840: ABC transporter [K02010; EC 7.2.2.7]
* AKI39_18105: ABC transporter [K02010; EC 7.2.2.7]
* AKI39_16315: ABC transporter substrate-binding protein [K11073]
* AKI39_16300: spermidine/putrescine ABC transporter permease [K11074]
* AKI39_16305: spermidine/putrescine ABC transporter permease [K11075]
* AKI39_16310: transporter [K11076; EC 7.6.2.16]
* AKI39_08330: amino acid ABC transporter permease [K05845]
* AKI39_02090: ABC transporter [K10112; EC 7.5.2.-]
* AKI39_12425: hypothetical protein [K10112; EC 7.5.2.-]
* AKI39_00540: ABC transporter [K07323]
* AKI39_00530: ABC transporter substrate-binding protein [K02067]
* AKI39_23525: mammalian cell entry protein [K02067]
* AKI39_00525: ABC transporter permease [K02066]
* AKI39_23535: ABC transporter permease [K02066]
* AKI39_00520: toluene ABC transporter ATP-binding protein [K02065]
* AKI39_23530: iron ABC transporter ATP-binding protein [K02065]
* AKI39_15105: ABC transporter substrate-binding protein [K10439]
* AKI39_15110: ABC transporter permease [K10440]
* AKI39_15115: ABC transporter ATP-binding protein [K10441; EC 7.5.2.7]
* AKI39_14915: ABC transporter substrate-binding protein [K17321]
* AKI39_14930: ABC transporter permease [K17322]
* AKI39_14925: sugar ABC transporter permease [K17323]
* AKI39_14940: ABC transporter [K17324]
* AKI39_14935: ABC transporter ATP-binding protein [K17325]
* AKI39_00775: ABC transporter substrate-binding protein [K05813]
* AKI39_14040: glycerol-3-phosphate ABC transporter substrate-binding protein [K05813]
* AKI39_00770: ABC transporter permease [K05814]
* AKI39_14045: glycerol-3-phosphate transporter permease [K05814]
* AKI39_00765: ABC transporter permease [K05815]
* AKI39_14050: glycerol-3-phosphate transporter [K05815]
* AKI39_00780: ABC transporter ATP-binding protein [K05816; EC 7.6.2.10]
* ugpC (AKI39_14055): glycerol-3-phosphate transporter ATP-binding subunit [K05816; EC 7.6.2.10]
* AKI39_06075: phosphate ABC transporter substrate-binding protein [K02040]
* AKI39_06080: phosphate ABC transporter permease [K02037]
* AKI39_06085: hypothetical protein [K02038]
* AKI39_06090: phosphate ABC transporter ATP-binding protein [K02036; EC 7.3.2.1]
* AKI39_04355: alkylphosphonate ABC transporter substrate-binding protein [K02044]
* AKI39_04360: phosphonate ABC transporter permease [K02042]
* AKI39_04350: phosphonate/organophosphate ester transporter subunit [K02041; EC 7.3.2.2]
* glnH (AKI39_13990): glutamine ABC transporter substrate-bindnig protein [K10036]
* glnP (AKI39_13985): glutamine ABC transporter permease [K10037]
* glnQ (AKI39_13980): glutamine ABC transporter ATP-binding protein [K10038; EC 7.4.2.1]
* AKI39_04620: ABC transporter [K10001]
* AKI39_04630: amino acid ABC transporter permease [K10002]
* AKI39_04625: glutamate ABC transporter permease [K10003]
* AKI39_04635: hypothetical protein [K10004; EC 7.4.2.1]
* AKI39_04545: amino acid ABC transporter substrate-binding protein [K09969]
* AKI39_22035: amino acid ABC transporter substrate-binding protein [K09969]
* AKI39_23155: amino acid ABC transporter substrate-binding protein [K09969]
* AKI39_22030: amino acid ABC transporter permease [K09970]
* AKI39_22025: amino acid ABC transporter permease [K09971]
* AKI39_22020: ABC transporter ATP-binding protein [K09972; EC 7.4.2.1]
* AKI39_19060: amino acid ABC transporter substrate-binding protein [K02424]
* AKI39_19065: cysteine ABC transporter permease [K10009]
* AKI39_19070: ATP-binding protein [K10010; EC 7.4.2.1]
* AKI39_00165: hypothetical protein [K01999]
* AKI39_00970: hypothetical protein [K01999]
* AKI39_02940: ABC transporter substrate-binding protein [K01999]
* AKI39_04730: branched-chain amino acid ABC transporter substrate-binding protein [K01999]
* AKI39_06320: amino acid ABC transporter substrate-binding protein [K01999]
* AKI39_06700: amino acid-binding protein [K01999]
* AKI39_07135: amino acid ABC transporter substrate-binding protein [K01999]
* AKI39_07555: ABC transporter permease [K01999]
* AKI39_09685: ABC transporter substrate-binding protein [K01999]
* AKI39_10900: leucine ABC transporter substrate-binding protein [K01999]
* AKI39_11135: ABC transporter substrate-binding protein [K01999]
* AKI39_12290: ABC transporter substrate-binding protein [K01999]
* AKI39_13760: leucine ABC transporter substrate-binding protein [K01999]
* AKI39_14275: ABC transporter substrate-binding protein [K01999]
* AKI39_14865: amino acid-binding protein [K01999]
* AKI39_15570: amino acid ABC transporter substrate-binding protein [K01999]
* AKI39_17800: branched-chain amino acid ABC transporter substrate-binding protein [K01999]
* AKI39_20450: branched-chain amino acid ABC transporter substrate-binding protein [K01999]
* AKI39_21840: ABC transporter substrate-binding protein [K01999]
* AKI39_23170: ABC transporter permease [K01999]
* AKI39_23220: amino acid ABC transporter substrate-binding protein [K01999]
* AKI39_23785: hypothetical protein [K01999]
* AKI39_24020: branched-chain amino acid ABC transporter substrate-binding protein [K01999]
* AKI39_00170: hypothetical protein [K01997]
* AKI39_00975: hypothetical protein [K01997]
* AKI39_02945: ABC transporter permease [K01997]
* AKI39_04725: ABC transporter permease [K01997]
* AKI39_06325: ABC transporter permease [K01997]
* AKI39_06695: ABC transporter permease [K01997]
* AKI39_07550: ABC transporter permease [K01997]
* AKI39_09680: ABC transporter permease [K01997, K01998]
* AKI39_10905: branched-chain amino acid transporter permease subunit LivH [K01997]
* AKI39_11145: ABC transporter ATP-binding protein [K01997]
* AKI39_12295: amino acid ABC transporter permease [K01997]
* AKI39_14270: amino acid ABC transporter permease [K01997]
* AKI39_14870: branched-chain amino acid ABC transporter permease [K01997]
* AKI39_15565: ABC transporter permease [K01997]
* AKI39_17795: ABC transporter permease [K01997]
* AKI39_20445: ABC transporter permease [K01997]
* AKI39_21835: ABC transporter permease [K01997]
* AKI39_23180: ABC transporter permease [K01997]
* AKI39_23215: ABC transporter permease [K01997]
* AKI39_23770: hypothetical protein [K01997]
* AKI39_24000: branched-chain amino acid ABC transporter permease [K01997]
* AKI39_00980: hypothetical protein [K01995, K01998]
* AKI39_02950: amino acid ABC transporter [K01998]
* AKI39_04720: hypothetical protein [K01995, K01998]
* AKI39_06330: ABC transporter permease [K01998]
* AKI39_07545: ABC transporter permease [K01998]
* livM (AKI39_10910): leucine/isoleucine/valine transporter permease subunit [K01998]
* AKI39_12300: ABC transporter permease [K01998]
* AKI39_14265: ABC transporter permease [K01998]
* AKI39_14875: branched-chain amino acid ABC transporter ATP-binding protein [K01995, K01998]
* AKI39_15560: ABC transporter ATP-binding protein [K01998]
* AKI39_20440: ABC transporter permease [K01998]
* AKI39_23175: ABC transporter permease [K01998]
* AKI39_23210: ABC transporter [K01995, K01998]
* AKI39_23775: hypothetical protein [K01998]
* AKI39_00180: hypothetical protein [K01995]
* AKI39_02955: ABC transporter [K01995]
* AKI39_06335: branched-chain amino acid ABC transporter ATPase [K01995]
* AKI39_06685: branched-chain amino acid ABC transporter substrate-binding protein [K01995]
* AKI39_07565: amino acid ABC transporter ATP-binding protein [K01995]
* AKI39_09675: sugar ABC transporter ATPase [K01995, K01996]
* livG (AKI39_10915): leucine/isoleucine/valine transporter ATP-binding subunit [K01995]
* AKI39_11130: ABC transporter permease [K01995]
* AKI39_14260: ABC transporter [K01995]
* AKI39_15555: ABC transporter [K01995]
* AKI39_20435: ABC transporter [K01995]
* AKI39_23185: ABC transporter [K01995]
* AKI39_23780: hypothetical protein [K01995]
* AKI39_24010: hypothetical protein [K01995]
* AKI39_00185: hypothetical protein [K01996]
* AKI39_00985: hypothetical protein [K01996]
* AKI39_02960: amino acid ABC transporter ATPase [K01996]
* AKI39_06340: branched-chain amino acid ABC transporter ATP-binding protein [K01996]
* AKI39_06680: mannosyltransferase [K01996]
* AKI39_07560: histidinol dehydrogenase [K01996]
* livF (AKI39_10920): leucine/isoleucine/valine transporter ATP-binding subunit [K01996]
* AKI39_12285: branched-chain amino acid ABC transporter ATPase [K01996]
* AKI39_14255: ABC transporter ATP-binding protein [K01996]
* livF (AKI39_14880): leucine/isoleucine/valine transporter ATP-binding subunit [K01996]
* AKI39_15550: ABC transporter ATP-binding protein [K01996]
* AKI39_17785: metal-dependent hydrolase [K01996]
* AKI39_20430: ABC transporter [K01996]
* AKI39_21825: ABC transporter ATP-binding protein [K01996]
* AKI39_23165: branched-chain amino acid ABC transporter ATP-binding protein [K01996]
* AKI39_23205: ABC transporter ATP-binding protein [K01996]
* livF (AKI39_24015): leucine/isoleucine/valine transporter ATP-binding subunit [K01996]
* AKI39_11005: iron ABC transporter substrate-binding protein [K02073]
* AKI39_19490: dioxygenase [K02073]
* AKI39_22950: methionine ABC transporter substrate-binding protein [K02073]
* AKI39_24030: methionine ABC transporter substrate-binding protein [K02073]
* AKI39_19495: DL-methionine transporter permease subunit [K02072]
* AKI39_24035: metal ABC transporter permease [K02072]
* AKI39_19500: phosphate ABC transporter ATP-binding protein [K02071]
* AKI39_24040: methionine ABC transporter ATP-binding protein [K02071]
* AKI39_05540: branched-chain amino acid ABC transporter substrate-binding protein [K11959]
* AKI39_07115: amino acid ABC transporter [K11959]
* AKI39_05535: urea ABC transporter permease [K11960]
* AKI39_07120: amino acid ABC transporter [K11960]
* AKI39_07125: branched-chain amino acid ABC transporter substrate-binding protein [K11961]
* AKI39_05525: urea ABC transporter ATP-binding protein [K11962]
* AKI39_05520: urea ABC transporter ATP-binding protein [K11963]
* AKI39_07130: branched-chain amino acid ABC transporter [K11963]
* AKI39_07950: glutathione ABC transporter substrate-binding protein [K13889]
* AKI39_07955: glutathione ABC transporter permease [K13890]
* AKI39_07960: glutathione ABC transporter permease [K13891]
* AKI39_07945: glutathione ABC transporter ATP-binding protein [K13892]
* AKI39_17805: biotin biosynthesis protein BioC [K03523]
* AKI39_17810: cobalt ABC transporter [K16783]
* AKI39_17815: cobalt ABC transporter ATP-binding protein [K16784; EC 7.6.2.-]
* AKI39_19190: sugar ABC transporter [K10107]
* AKI39_19200: sugar ABC transporter permease [K09688]
* AKI39_19195: ATPase [K09689; EC 7.6.2.12]
* AKI39_23645: ABC transporter permease [K09690]
* AKI39_23640: ABC transporter ATP-binding protein [K09691; EC 7.5.2.14]
* AKI39_16480: nodulation protein NodJ [K09694]
* AKI39_16485: ABC transporter ATP-binding protein [K09695]
* AKI39_15310: cell division protein FtsX [K09808]
* AKI39_15305: lipoprotein ABC transporter ATP-binding protein [K09810; EC 7.6.2.-]
* AKI39_05385: hemagglutination activity protein [K02196]
* AKI39_05380: heme ABC transporter permease [K02195]
* AKI39_05375: heme transporter [K02194]
* AKI39_05370: cytochrome C biogenesis protein CcmA [K02193; EC 7.6.2.5]
* AKI39_07795: permease [K07091]
* AKI39_02780: hypothetical protein [K11720]
* AKI39_01495: sugar ABC transporter ATP-binding protein [K06861; EC 7.5.2.5]
* AKI39_22045: permease [K09811]
* AKI39_22040: cell division protein FtsE [K09812]
* AKI39_16190: lipid transporter ATP-binding/permease [K11085; EC 7.5.2.6]
* AKI39_09375: metal ABC transporter permease [K24821]
* AKI39_20410: multidrug ABC transporter ATP-binding protein [K18893]
* AKI39_10155: ABC transporter [K12541]
* AKI39_11080: ABC transporter ATP-binding protein [K02471]
